Carbohydrate-active enzymes of one genome, by CAZy family (locus or protein name [GenBank protein]).
Glycoside Hydrolases (GH) in 9 proteins; GlycosylTransferases (GT) in 22 proteins; Carbohydrate Esterases (CE) in 2 proteins; Carbohydrate-Binding Modules (CBM) in 12 proteins

GH13 (2): E2636_11470 [QBP41726.1]; E2636_11975 [QBP41820.1]
GH15 (1): E2636_08540 [QBP41175.1]
GH18+CE4+GT2 (1): E2636_15510 [QBP42468.1]
GH126 (1): E2636_17460 [QBP42817.1]
GHnc (1): E2636_07825 [QBP41036.1]
GT2 (3): E2636_00240 [QBP39679.1]; E2636_13020 [QBP42012.1]; E2636_17465 [QBP42818.1]
GT4 (5): E2636_09330 (BshA) [QBP41318.1]; E2636_11715 [QBP41773.1]; E2636_13010 [QBP42010.1]; E2636_12590 [QBP41937.1]; E2636_13040 [QBP42015.1]
GT5 (1): E2636_08520 (GlgA) [QBP41172.1]
GT26 (2): E2636_11720 [QBP41774.1]; E2636_12025 [QBP41830.1]
GT28 (1): E2636_08510 [QBP41170.1]
GT32 (1): E2636_13005 [QBP42009.1]
GT51 (3): E2636_05710 [QBP40639.1]; E2636_09235 [QBP41302.1]; E2636_13735 [QBP42143.1]
GT119 (3): E2636_10505 (FtsW) [QBP41544.1]; E2636_10710 [QBP41584.1]; E2636_02130 [QBP40033.1]
GT121 (1): E2636_06320 [QBP40757.1]
GTnc (1): E2636_13925 [QBP42178.1]
CE4 (1): E2636_04000 [QBP40361.1]
CBM34+GH13 (1): E2636_06595 [QBP40809.1]
CBM48+GH13 (1): E2636_08535 (GlgB) [QBP43063.1]
CBM50 (5): E2636_17590 [QBP43149.1]; E2636_02845 (SafA) [QBP40152.1]; E2636_09545 [QBP41360.1]; E2636_06510 (SafA) [QBP40792.1]; E2636_17915 [QBP42899.1]
CBM50+CBM50 (1): E2636_01520 [QBP39913.1]
CBM50+CBM50+CBM50 (2): E2636_03495 [QBP43026.1]; E2636_02385 [QBP40070.1]
CBM50+CBM50+CBM50+CBM50 (1): E2636_13115 [QBP42029.1]
CBM50+GH18 (1): E2636_18140 [QBP42940.1]

Together, these records describe Paenisporosarcina antarctica CGMCC 1.6503.